Organism: Oceanobacillus sojae. Proteins placed by automatic annotation (unreviewed entries).

Sub-pathway: sulfite from sulfate
Step 1 of 3: sulfate adenylyltransferase (EC 2.7.7.4). Genes: sat (OSO01_05920, A0A511ZEH9)
  sulfate + ATP + H(+) = adenosine 5'-phosphosulfate + diphosphate [RHEA:18133]
Step 2 of 3: adenylyl-sulfate kinase (EC 2.7.1.25). Genes: cysC (OSO01_05900, A0A511ZEK9)
  adenosine 5'-phosphosulfate + ATP = 3'-phosphoadenylyl sulfate + ADP + H(+) [RHEA:24152]

Pathway: hydrogen sulfide biosynthesis (sulfur metabolism) in Oceanobacillus sojae.
